Proline degradation in Rivularia PCC 7116

Genome GCF_000316665.1 (Cyanobacteriota); 2 of 2 orthologous groups present.

- AdhE, Succinate-semialdehyde dehydrogenase (COG1012; EC 1.2.1.16): RIV7116_RS03060 (WP_015116802.1, 460 aa), RIV7116_RS19090 (WP_015119948.1, 999 aa), RIV7116_RS19630 (WP_015120055.1, 455 aa), RIV7116_RS25570 (WP_015121223.1, 489 aa), RIV7116_RS27640 (WP_015121629.1, 471 aa), RIV7116_RS27700 (WP_015121640.1, 489 aa)
  (1) succinate semialdehyde + NADP(+) + H2O = succinate + NADPH + 2 H(+). (2) succinate semialdehyde + NAD(+) + H2O = succinate + NADH + 2 H(+)
- PutA, Proline dehydrogenase (COG0506; EC 1.5.5.2): RIV7116_RS19090 (WP_015119948.1, 999 aa)
  L-proline + a quinone = (S)-1-pyrroline-5-carboxylate + a quinol + H(+)
